Organism: Trochodendron aralioides
Source: MapMan bin assignment (PLAZA 5.0)

Genes assigned to this bin (2):
- TAR365G0991
- TAR636G2312

MapMan bin: Protein homeostasis > ubiquitin-proteasome system > ubiquitin-fold protein deconjugation > SUMO deconjugation > protease (ELS)
Identifier: 19.2.3.2.1
Parent bin: Protein homeostasis > ubiquitin-proteasome system > ubiquitin-fold protein deconjugation > SUMO deconjugation
